Ligand: NPTX2
Organism: Callithrix jacchus

Receptors in cell-cell communication lists:
NPTXR: listed by ConnectomeDB2025; inferred from the human pair; PMID 30833544, 9261167